Citric Acid Cycle in Micromonospora sediminicola DSM 45794
Subsystem of EMBL GEMs Micromonospora sediminicola DSM 45794, a genome-scale metabolic model of Micromonospora sediminicola DSM 45794. It holds 8 reactions and 12 genes.
The model file names no subsystems; reactions are grouped by the subsystem or pathway that their identifiers have in BiGG, VMH, KEGG or MetaCyc, so a group may be only a fragment of its pathway.

- CoA + S Succinyldihydrolipoamide -> Succinyl-CoA + Dihydrolipoamide in the cytosol. Oxoglutarate dehydrogenase (dihydrolipoamide S-succinyltransferase) (EC 2.3.1.61), encoded by WP_091565952.1 or WP_091573180.1.
- ATP + CoA + Succinate <-> ADP + Phosphate + Succinyl-CoA in the cytosol. Succinyl-CoA synthetase (ADP-forming) (EC 6.2.1.5), encoded by WP_091570441.1 and WP_091570445.1.
- Fumarate + H2O <-> L-Malate in the cytosol. Fumarase (EC 4.2.1.2), encoded by WP_091568770.1 or WP_091568775.1.
- L-Malate + NAD+ <-> H+ + NADH + Oxaloacetate in the cytosol. Malate dehydrogenase (EC 1.1.1.37), encoded by WP_091570504.1.
- Acetyl-CoA + H2O + Oxaloacetate -> Citrate + CoA + H+ in the cytosol. Citrate synthase (EC 2.3.3.3), encoded by WP_091575403.1 or WP_091583263.1.
- Citrate <-> Isocitrate in the cytosol. Aconitase (EC 4.2.1.3), encoded by WP_091573447.1.
- Isocitrate + NADP+ <-> 2-Oxoglutarate + CO2 + NADPH in the cytosol. Isocitrate dehydrogenase (NADP) (EC 1.1.1.42), encoded by WP_091570512.1.
- 2-Oxoglutarate + H+ -> CO2 + Succinic semialdehyde in the cytosol. 2 oxoglutarate decarboxylase (EC 4.1.1.71), encoded by WP_091570981.1.

Genes: WP_091573447.1, WP_091565952.1, WP_091573180.1, WP_091575403.1, WP_091583263.1, WP_091568770.1, WP_091568775.1, WP_091570512.1, WP_091570504.1, WP_091570981.1, WP_091570441.1, WP_091570445.1